Siroheme biosynthesis in Enterococcus phoeniculicola ATCC BAA-412

Class: Porphyrin-containing compound metabolism. Proteins placed by automatic annotation (unreviewed entries).

Sub-pathway: sirohydrochlorin from precorrin-2
Step 1 of 1: precorrin-2 dehydrogenase (EC 1.3.1.76). Genes: UC3_03270 (R3WII0)
  precorrin-2 + NAD(+) = sirohydrochlorin + NADH + 2 H(+) [RHEA:15613]
